L-phenylalanine biosynthesis in Mycolicibacterium austroafricanum

Class: Amino-acid biosynthesis. Proteins placed by automatic annotation (unreviewed entries).

Sub-pathway: phenylpyruvate from prephenate
Step 1 of 1: prephenate dehydratase (EC 4.2.1.51). Genes: pheA (AELLOGFF_06508, A0A5S9RAV9)
  prephenate + H(+) = 3-phenylpyruvate + CO2 + H2O [RHEA:21648]
